EMBL GEMs Aliivibrio wodanis: Cysteine Metabolism
Organism: Aliivibrio wodanis
12 reactions and 27 genes.
The model file names no subsystems; reactions are grouped by the subsystem or pathway that their identifiers have in BiGG, VMH, KEGG or MetaCyc, so a group may be only a fragment of its pathway.

1. Alanyl aminopeptidase (cys-gly), EC 3.4.13.18
   Cys-Gly + H2O => L-Cysteine + Glycine  (cytosol)
   Genes: AWOD_RS03130 or AWOD_RS03165 or AWOD_RS03695 or AWOD_RS07140 or AWOD_RS11745

2. Cysteine Desulfhydrase, EC 4.4.1.8
   L-Cysteine + H2O => Hydrogen sulfide + Ammonium + Pyruvate  (cytosol)
   Genes: AWOD_RS06065 or tnaA

3. Cysteine synthase, EC 2.5.1.65
   O-Acetyl-L-serine + Hydrogen sulfide => Acetate + L-Cysteine + H+  (cytosol)
   Genes: AWOD_RS08625 or cysK

4. Cysteine desulfurase
   L-Cysteine => L-Alanine + Sulfur  (cytosol)
   Genes: AWOD_RS03130

5. Sulfate adenyltransferase, EC 2.7.7.4
   ATP + GTP + H2O + Sulfate => Adenosine 5'-phosphosulfate + GDP + Phosphate + Diphosphate  (cytosol)
   Genes: tuf or (AWOD_RS12165 and AWOD_RS12170)

6. Adenylyl-sulfate kinase, EC 2.7.1.25
   Adenosine 5'-phosphosulfate + ATP => ADP + H+ + 3'-Phosphoadenylyl sulfate  (cytosol)
   Genes: cysC or cysC

7. Phosphoadenylyl-sulfate reductase (thioredoxin), EC 1.8.4.8
   3'-Phosphoadenylyl sulfate + Reduced thioredoxin => 2 H+ + Adenosine 3',5'-bisphosphate + Sulfite + Oxidized thioredoxin  (cytosol)
   Genes: AWOD_RS00300 or AWOD_RS04665 or AWOD_RS12250 or (AWOD_RS00300 and AWOD_RS12250) or (AWOD_RS04665 and AWOD_RS12250)

8. 3',5'-bisphosphate nucleotidase, EC 3.1.3.7
   H2O + Adenosine 3',5'-bisphosphate => AMP + Phosphate  (cytosol)
   Genes: cysQ

9. Sulfite reductase  NADPH2, EC 1.8.1.2
   5 H+ + 3 Nicotinamide adenine dinucleotide phosphate - reduced + Sulfite => 3 H2O + Hydrogen sulfide + 3 Nicotinamide adenine dinucleotide phosphate  (cytosol)
   Genes: AWOD_RS00005 or (AWOD_RS12255 and AWOD_RS12260)

10. Phosphoadenylyl-sulfate reductase (glutaredoxin), EC 1.8.4.8
   Glutaredoxin (reduced) + 3'-Phosphoadenylyl sulfate => Glutaredoxin (oxidized) + 2 H+ + Adenosine 3',5'-bisphosphate + Sulfite  (cytosol)
   Genes: AWOD_RS04570 or grxD or AWOD_RS07235 or AWOD_RS12250 or (AWOD_RS04570 and AWOD_RS12250) or (grxD and AWOD_RS12250) or (AWOD_RS08140 and AWOD_RS12250) or (grxB and AWOD_RS12250)

11. Serine O-acetyltransferase, EC 2.3.1.30
   Acetyl-CoA + L-Serine <=> O-Acetyl-L-serine + Coenzyme A  (cytosol)
   Genes: AWOD_RS01280

12. O-acetyl-L-serine sulfhydrylase, EC 2.5.1.47
   O-Acetyl-L-serine + Thiosulfate => Acetate + S-Sulfo-L-cysteine  (cytosol)
   Genes: fliI

Genes: cysC, AWOD_RS03130, AWOD_RS03165, AWOD_RS03695, AWOD_RS07140, AWOD_RS11745, cysQ, AWOD_RS06065, tnaA, AWOD_RS08625, cysK, AWOD_RS00300, AWOD_RS04665, AWOD_RS12250, AWOD_RS04570, grxD, AWOD_RS07235, AWOD_RS08140, grxB, tuf, AWOD_RS12165, AWOD_RS12170, AWOD_RS01280, fliI, AWOD_RS00005, AWOD_RS12255, AWOD_RS12260